AGORA2 Citrobacter portucalensis P10159: Plant polysaccharide degradation
Organism: Citrobacter portucalensis P10159
5 reactions and 2 genes.

- H2O + Stachyose ⇌ D-Galactose + Raffinose in the cytosol. a-galactosidase (stachyose) (EC 3.2.1.22), encoded by Citrobacter_portucalensis_P10159__.RAST.CDS.3199. MetaNetX MNXR35877.
- H2O + Raffinose → D-Galactose + Sucrose in the cytosol. Raffinose galactohydrolase (EC 3.2.1.22), encoded by Citrobacter_portucalensis_P10159__.RAST.CDS.3199. MetaNetX MNXR32322.
- H2O + Sucrose → D-Fructose + D-glucose in the cytosol. sucrose hydrolyzing enzyme (EC 3.2.1.26), no gene assigned. MetaNetX MNXR93687.
- H2O + Raffinose → D-Fructose + Melibiose in the cytosol. raffinose hydrolyzing enzyme (EC 3.2.1.26), encoded by Citrobacter_portucalensis_P10159__.RAST.CDS.79. MetaNetX MNXR84097.
- H2O + Melibiose → D-Galactose + D-glucose in the cytosol. a-galactosidase (melibiose) (EC 3.2.1.22), encoded by Citrobacter_portucalensis_P10159__.RAST.CDS.3199. MetaNetX MNXR93706.